A KEGG organism pathway
Organism: Aminobacter sp. MSH1 (Prokaryotes > Bacteria > Alphaproteobacteria > Aminobacter)
Genes are placed on KEGG's reference pathway by orthology. The organism may not use every step.

Reaction sequence 1 (genes listed for only part of it):
Step 1: UDP-N-acetyl-alpha-D-glucosamine => UDP-3-O-(3-hydroxytetradecanoyl)-N-acetylglucosamine. (3R)-3-Hydroxytetradecanoyl-[acyl-carrier protein] + UDP-N-acetyl-alpha-D-glucosamine <=> Acyl-carrier protein + UDP-3-O-(3-hydroxytetradecanoyl)-N-acetylglucosamine (R04567, EC 2.3.1.129). Catalysed by UDP-N-acetylglucosamine acyltransferase: lpxA (CO731_03354).
Step 2: UDP-3-O-(3-hydroxytetradecanoyl)-N-acetylglucosamine => UDP-3-O-(3-hydroxytetradecanoyl)-D-glucosamine. UDP-3-O-(3-hydroxytetradecanoyl)-N-acetylglucosamine + H2O <=> UDP-3-O-(3-hydroxytetradecanoyl)-D-glucosamine + Acetate (R04587, EC 3.5.1.108). Catalysed by UDP-3-O-[3-hydroxymyristoyl] N-acetylglucosamine deacetylase: lpxC (CO731_02797).
Step 3: UDP-3-O-(3-hydroxytetradecanoyl)-D-glucosamine => UDP-2,3-bis(3-hydroxytetradecanoyl)glucosamine. UDP-3-O-(3-hydroxytetradecanoyl)-D-glucosamine + (3R)-3-Hydroxytetradecanoyl-[acyl-carrier protein] <=> UDP-2,3-bis(3-hydroxytetradecanoyl)glucosamine + Acyl-carrier protein (R04550, EC 2.3.1.191). Catalysed by UDP-3-O-[3-hydroxymyristoyl] glucosamine N-acyltransferase: lpxD (CO731_03352).
Step 4: UDP-2,3-bis(3-hydroxytetradecanoyl)glucosamine => Lipid X. UDP-2,3-bis(3-hydroxytetradecanoyl)glucosamine + H2O <=> UMP + Lipid X (R04549, EC 3.6.1.54). Catalysed by UDP-2,3-diacylglucosamine hydrolase: CO731_03355.
Step 5: UDP-2,3-bis(3-hydroxytetradecanoyl)glucosamine + Lipid X => Lipid A disaccharide. UDP-2,3-bis(3-hydroxytetradecanoyl)glucosamine + Lipid X <=> UDP + Lipid A disaccharide (R04606, EC 2.4.1.182). Catalysed by lipid-A-disaccharide synthase: lpxB (CO731_03356).
Step 6: Lipid A disaccharide => 2,3,2'3'-Tetrakis(3-hydroxytetradecanoyl)-D-glucosaminyl-1,6-beta-D-glucosamine 1,4'-bisphosphate. ATP + Lipid A disaccharide <=> ADP + 2,3,2'3'-Tetrakis(3-hydroxytetradecanoyl)-D-glucosaminyl-1,6-beta-D-glucosamine 1,4'-bisphosphate (R04657, EC 2.7.1.130). Catalysed by tetraacyldisaccharide 4'-kinase: lpxK (CO731_04108).
Step 7: 2,3,2'3'-Tetrakis(3-hydroxytetradecanoyl)-D-glucosaminyl-1,6-beta-D-glucosamine 1,4'-bisphosphate => 3-Deoxy-D-manno-octulosonyl-lipid IV(A). 2,3,2'3'-Tetrakis(3-hydroxytetradecanoyl)-D-glucosaminyl-1,6-beta-D-glucosamine 1,4'-bisphosphate + CMP-3-deoxy-D-manno-octulosonate <=> 3-Deoxy-D-manno-octulosonyl-lipid IV(A) + CMP (R04658, EC 2.4.99.12). Catalysed by 3-deoxy-D-manno-octulosonic-acid transferase: waaA (CO731_04109).
Step 8: 3-Deoxy-D-manno-octulosonyl-lipid IV(A) => KDO2-lipid IVA. 3-Deoxy-D-manno-octulosonyl-lipid IV(A) + CMP-3-deoxy-D-manno-octulosonate <=> KDO2-lipid IVA + CMP (R05074, EC 2.4.99.13). Catalysed by 3-deoxy-D-manno-octulosonic-acid transferase: waaA.
Step 9: KDO2-lipid IVA => Lauroyl-KDO2-lipid IV(A). Dodecanoyl-[acyl-carrier protein] + KDO2-lipid IVA <=> Lauroyl-KDO2-lipid IV(A) + Acyl-carrier protein (R05146, EC 2.3.1.241). Catalysed by Kdo2-lipid IVA lauroyltransferase/acyltransferase: htrB (CO731_03037).
Step 10: Lauroyl-KDO2-lipid IV(A) => KDO2-lipid A. Reaction R05075. No gene is listed for this step.

Further reactions:
Octadecanoyl-[acyl-carrier protein] + H. pylori KDO2-lipid IVA <=> Stearoyl-KDO2-lipid IVA + Acyl-carrier protein (R12193, EC 2.3.1.-). Catalysed by Kdo2-lipid IVA lauroyltransferase/acyltransferase: htrB.
3-Deoxy-D-manno-octulosonyl-lipid IV(A) + CMP-3-deoxy-D-manno-octulosonate <=> Di[3-deoxy-D-manno-octulosonyl]-lipid IV(A) + CMP (R06285, EC 2.4.99.13). Catalysed by 3-deoxy-D-manno-octulosonic-acid transferase: waaA.

The pathway described above: Lipopolysaccharide biosynthesis - Aminobacter sp. MSH1
KEGG pathway amih00540
Class: Metabolism > Glycan biosynthesis and metabolism

Lipopolysaccharide (LPS) is the major component of the outer membrane of Gram-negative bacteria consisting of three domains: a hydrophobic anchor called lipid A, a non-repeating core oligosaccharide (OS) and a repetitive glycan polymer called O-antigen or O-polysaccharide (O-PS). The enzymes for the biosynthesis of lipid A are well conserved among Gram-negative bacterial species. The core OS connecting lipid A with O-antigen is divided into inner and outer parts. Five core types, K-12 and R1-R4, are identified in Escherichia coli, with the common inner part composed of Kdo (ketodeoxyoctulosonic acid) and Hep (heptose) residues and the outer part made of various sugar residues. O-antigen is the most variable part used for serotyping of pathogenic Escherichia coli, where about 170 types are known. All three domains are involved in toxicity, pathogenicity, antimicrobial resistance and other activities.
